Tetrahydrofolate interconversion in Nonomuraea aridisoli

Class: One-carbon metabolism. Proteins placed by automatic annotation (unreviewed entries).

Member: glycine hydroxymethyltransferase (EC 2.1.2.1). Genes: glyA (C1J01_03545, A0A2W2EE39), glyA (C1J01_22340, A0A2W2EGN8)
  (6R)-5,10-methylene-5,6,7,8-tetrahydrofolate + glycine + H2O = (6S)-5,6,7,8-tetrahydrofolate + L-serine [RHEA:15481]
Member: methylenetetrahydrofolate reductase (NADH) (EC 1.5.1.54); methylenetetrahydrofolate reductase [NAD(P)H] (EC 1.5.1.20). Genes: metF (C1J01_06515, A0A2W2EGP1), C1J01_00510 (A0A2W2F355)
  (6S)-5-methyl-5,6,7,8-tetrahydrofolate + NAD(+) = (6R)-5,10-methylene-5,6,7,8-tetrahydrofolate + NADH + H(+) [RHEA:19821]
Member: methenyltetrahydrofolate cyclohydrolase (EC 3.5.4.9); methylenetetrahydrofolate dehydrogenase (NADP(+)) (EC 1.5.1.5). Genes: folD (C1J01_12345, A0A2W2E509), folD (C1J01_30290, A0A2W2E859)
  (6R)-5,10-methenyltetrahydrofolate + H2O = (6R)-10-formyltetrahydrofolate + H(+) [RHEA:23700]
  (6R)-5,10-methylene-5,6,7,8-tetrahydrofolate + NADP(+) = (6R)-5,10-methenyltetrahydrofolate + NADPH [RHEA:22812]
Other members. Genes: C1J01_30775 (A0A2W2EL81)
